# RNA biosynthesis > DNA-dependent RNA polymerase (Pol) complexes > Pol I catalytic components > subunit 1

Organism: Lupinus albus
Source: MapMan bin assignment (PLAZA 5.0)

Genes assigned to this bin (2):
- Lalb_Chr16g0380371
- Lalb_Chr09g0325001

Identifier: 15.1.1.1
Parent bin: RNA biosynthesis > DNA-dependent RNA polymerase (Pol) complexes > Pol I catalytic components
